GABA and glutamate signalling in epileptogenesis
Organism: Danio rerio. WikiPathways WP5600.
This pathway was inferred from Homo sapiens pathway WP5600.gpml (WP5600_r142409) with a 89.0% conversion rate.

This pathway depicts the epileptogenic mechanisms involving GABA and glutamate signaling. It focuses on transporters and channel proteins that modulate action potential dynamics and their interacting partners, highlighting functional alterations that contribute to epilepsy pathogenesis.

How the pathway is wired:
- (orai1a, stim1a) is linked to Store-operated Ca²⁺ entry (PMID 36543780)
- (orai1a, stim1a) binds slc1a2b (PMID 36543780)
- slc1a2b -> Neuroprotective [astrocyte] (PMID 34246771)
- slc7a11 is linked to cystine (PMID 17035536)
- cystine -> Oxidative stress (PMID 17035536)
- GABA is linked to GABA [astrocyte] (catalysed by slc6a1a)
- GABA [astrocyte] => Succinic semialdehyde [astrocyte] (catalysed by abat [astrocyte]; PMID 11520315)
- Succinic semialdehyde [astrocyte] => succinate [astrocyte] (PMID 16787421)
- succinate [astrocyte] -> [TCA cycle] [astrocyte] (PMID 16787421)
- [TCA cycle] [astrocyte] -> α-ketoglutarate [astrocyte] (PMID 16787421)
- α-ketoglutarate [astrocyte] => glutamate [astrocyte] (PMID 16787421)
- glutamate [astrocyte] => glutamine (stimulated by Ca²⁺ [astrocyte]; PMID 16787421, 25980474)
- glutamine is linked to glutamine [gabaergic neuron] (PMID 16787421)
- glutamine [gabaergic neuron] => glutamate [gabaergic neuron] (catalysed by gls2b [gabaergic neuron]; PMID 16787421)
- glutamate [gabaergic neuron] => GABA [gabaergic neuron] (catalysed by gad1a [gabaergic neuron]; PMID 11520315)
- glutamate [gabaergic neuron] => GABA [gabaergic neuron]
- GABA [gabaergic neuron] => Succinic semialdehyde [gabaergic neuron] (PMID 11520315)
- GABA [gabaergic neuron] is linked to GABA [VGAT] (catalysed by slc32a1 [gabaergic neuron]; PMID 11520315)
- GABA [VGAT] -> GABA (catalysed by slc6a1a)
- GABA binds LO018287.1 (gabra2b)
- GABA binds gabra1 [Post-synapse]
- LO018287.1 (gabra2b) catalyses Post-synapse
- gabra1 [Post-synapse] -> Internalization [Post-synapse] (inhibited by nptna [Post-synapse]; PMID 37814294)
- gabra1 [Post-synapse] catalyses Post-synapse
- SDCBP [gabaergic neuron] binds slc6a1a (PMID 36966820)
- Ca²⁺ is linked to Ca²⁺ [astrocyte] (catalysed by grm5b; PMID 30504280)
- glutamate stimulates grm5b (PMID 30504280)
- grm5b -> High frequency glutamate uptake [astrocyte]
- [11C]K-2 binds AMPA receptor complex (PMID 37080205)
- AMPA receptor complex => AMPA receptor complex [post synapse] (PMID 37080205)
- AMPA receptor complex [post synapse] -> Long-term depression [post synapse]
- AMPA receptor complex [post synapse] -> Long-term potentiation [post synapse]
- nptna [Post-synapse] binds gabra1 [Post-synapse] (PMID 37814294)
- (gria1a, gria2a) -> Internalization [post synapse] (catalysed by pick1 [post synapse], (AP2A2, ap2a1, ap2b1); PMID 37626185, 28888867, 12441055)
- gria2a binds cacng8b (PMID 25373908)
- gria2a => gria2a (catalysed by prkcaa, camk2a [post synapse] (itself inhibited by PPP2CA (ppp2cab) [post synapse]); PMID 11007883, 37626185)
- gria2a binds cacng2a [post synapse] (PMID 25373908)
- gria2a drives transcription or translation of gria2a [post synapse] (with sh3gl2b [post synapse]; PMID 34536489, 29481784)
- cacng8b -> Slow recovery (PMID 25373908)
- cacng2a [post synapse] -> Fast recovery [post synapse] (PMID 25373908)
- gria2a [post synapse] binds Q to R RNA editing [post synapse] (PMID 34536489)
- arhgef9b [Post-synapse] -> LO018287.1 (gabra2b) (linked disease: Intellectual disability syndrome; PMID 30087324)
- arhgef9b [Post-synapse] binds gabra1 [Post-synapse] (PMID 30087324)
- gria1a [post synapse] => gria1a [post synapse] (catalysed by camk2a [post synapse]; PMID 37626185)
- Cl⁻ is linked to Cl⁻ [Post-synapse]
- K⁺ [post synapse] is linked to K⁺ (catalysed by (gria2a, gria1a), (gria2a, gria3b); PMID 1710829)
- Generalized onset seizures -> AMPA receptor complex [post synapse] (PMID 37080205)
- Q390X mutant [Post-synapse] -> gabrg2 [Post-synapse]
- gabrg2 [Post-synapse] -> Degradation [Post-synapse] (catalysed by syvn1 [Post-synapse]; PMID 38731820)
- lhfpl4a [Post-synapse] binds gabrg2 [Post-synapse] (PMID 28978485)
- gabrg2 [Post-synapse] => gabrg2 [Post-synapse]
- gabrg2 [Post-synapse] => gabrg2 [Post-synapse] (catalysed by (hdac10, hdac1); PMID 39053637)
- pick1 [post synapse] binds gria2a (PMID 11007883)
- Na⁺ -> Na⁺ [post synapse] (catalysed by (gria2a, gria3b), (gria2a, gria1a); PMID 1710829)
- Focal onset seizures [post synapse] -> AMPA receptor complex [post synapse] (PMID 37080205)
- gria2a [post synapse] drives transcription or translation of gria2a [post synapse] (catalysed by adarb1a [post synapse]; inhibited by Autophagosome [nucleus]; PMID 34536489, 38602656)
- zgc:136472 [post synapse] binds PPP2CA (ppp2cab) [post synapse] (PMID 37626185)
- Ca²⁺ is linked to Ca²⁺ [post synapse] (inhibited by (gria2a, gria1a), (gria2a, gria3b); PMID 8604042, 1710829)
- Ca²⁺ [post synapse] stimulates camk2a [post synapse]
- Ca²⁺ [post synapse] stimulates cabin1 [post synapse] (PMID 38602656)
- crtc1b [post synapse] => crtc1b [nucleus] (catalysed by cabin1 [post synapse]; PMID 38602656)
- crtc1b [nucleus] binds crebbpa [nucleus] (PMID 38602656)
- map1lc3b [nucleus] drives transcription or translation of map1lc3b [nucleus] (catalysed by crebbpa [nucleus]; PMID 38602656)
- map1lc3b [nucleus] -> Autophagosome [nucleus] (PMID 38602656)
- gapdh [post synapse] binds gria2a [post synapse] (PMID 22537872)
- gria2a [post synapse] -> Long-term depression [post synapse] (bound by cdh2 [post synapse]; catalysed by (KIF5C, zfyve27); PMID 34348158, 21248105)
- gria2a [post synapse] binds snx14 [post synapse] (PMID 40237949)
- mbd5 [nucleus] -| stat1a [nucleus] (PMID 36997128)
- mbd5 [nucleus] -> Epilepsy [post synapse] (PMID 36997128)
- stat1a [nucleus] -| grin2ab [post synapse] (PMID 36997128)
- stat1a [nucleus] -| GRIN2B (grin2ba) [post synapse] (PMID 36997128)
- grin2ab [post synapse] => grin2ab [post synapse] (catalysed by camk2a [post synapse]; PMID 9019541, 32877683)
- GRIN2B (grin2ba) [post synapse] => GRIN2B (grin2ba) [post synapse] (catalysed by NWD1 [post synapse], src [post synapse]; stimulated by efnb2a [post synapse]; phosphorylation at 1472 position; PMID 28273943, 31474551, 17972914)
- GRIN2B (grin2ba) [post synapse] -> Degradation [post synapse] (catalysed by ubqln4 [post synapse]; PMID 40930427)
- GRIN2B (grin2ba) [post synapse] -> Trafficking [post synapse] (stimulated by nr4a1 [post synapse]; PMID 28233794)
- GRIN2B (grin2ba) [post synapse] binds snx27b [post synapse] (PMID 27595347)
- (gapdh, gria2a, glutamate) -> Neuronal death [post synapse] (PMID 22537872, 35636277)
- GABA receptor -> (gabra1, LO018287.1 (gabra2b), gabra3, gabra4, gabra5, gabra6b)
- GABA receptor -> (GABRB1, gabrb2a, gabrb1)
- GABA receptor -> (gabrd, GABRE, GABRP, GABRQ, gabrr1, gabrr2b, gabrr3b (LOC561083))
- GABA receptor -> (gabrg1, gabrg2, GABRG3)
- (gabra1, LO018287.1 (gabra2b), gabra3, gabra4, gabra5, gabra6b) -> α subunit
- (GABRB1, gabrb2a, gabrb1) -> β subunit
- (gabrd, GABRE, GABRP, GABRQ, gabrr1, gabrr2b, gabrr3b (LOC561083)) -> Other subunit
- (gabrg1, gabrg2, GABRG3) -> γ subunit
- glutamate [post synapse] stimulates gria2a [post synapse] (PMID 22537872)
- Glutamate transporters -> (slc1a3a, slc1a6, slc1a7a, slc1a2b, slc1a1)
- frmpd3 [post synapse] binds grip1 [post synapse] (PMID 40699624)
- grip1 [post synapse] binds gria2a [post synapse] (inhibited by atad1a [post synapse]; PMID 40699624, 21496646)
- GABA transporters -> (slc6a1a, SLC6A13, slc6a11b, slc6a8, SLC6A12, slc6a6a)
- snx27b [post synapse] binds grin2ab [post synapse] (PMID 32877683)
- dlg4b [post synapse] binds grin2ab [post synapse] (PMID 32877683)
- p4hb [post synapse] binds grin2ab [post synapse] (PMID 32197489)
- stat3 [post synapse] -> stat3 [nucleus] (inhibited by cpeb3 [post synapse]; PMID 39994587)
- dlgap3 [post synapse] is linked to grin2ab [post synapse] (PMID 35513389)
- si:dkey-211g8.9 [post synapse] binds grin2ab [post synapse] (PMID 30345361)
- si:dkey-211g8.9 [post synapse] binds GRIN2B (grin2ba) [post synapse] (PMID 30345361)
- src [post synapse] => src [post synapse] (inhibited by nrg1 [post synapse]; Phosphorylation site: 416; PMID 28273943)
- map2k1 [post synapse] -> Epilepsy [post synapse] (PMID 17972914)
- map2k1 [post synapse] stimulates (mapk3, mapk1) (PMID 17972914)
- (mapk3, mapk1) stimulates efnb2a [post synapse] (PMID 17972914)
- (grin2ab, GRIN2B (grin2ba)) cleaves (grin2ab, GRIN2B (grin2ba)) (catalysed by stat3 [nucleus]; PMID 39994587)
- Glutamate Receptor -> (grin1b, grin2ab, GRIN2B (grin2ba), grin2ca, grin2da, GRIN3A, grin3ba)
- Glutamate Receptor -> (grm1b, grm2a, grm3, grm4, grm5b, grm6b, GRM7, grm8b)
- Glutamate Receptor -> (grik1b, GRIK2, GRIK3, grik4, si:ch211-264f5.8)
- Glutamate Receptor -> gria1a
- (grin1b, grin2ab, GRIN2B (grin2ba), grin2ca, grin2da, GRIN3A, grin3ba) -> NMDA receptor
- (grm1b, grm2a, grm3, grm4, grm5b, grm6b, GRM7, grm8b) -> Metabotropic glutamate receptor
- (grik1b, GRIK2, GRIK3, grik4, si:ch211-264f5.8) -> Kainate receptor
- Ca²⁺ [post synapse] stimulates NO [post synapse] (PMID 29193067)
- Ca²⁺ [post synapse] is linked to GRIK2 [post synapse] (PMID 29193067)
- GRIK2 [post synapse] is linked to (dlg4b, GRIK2, NOS) (PMID 29193067)
- camk2a [post synapse] binds GRIN2B (grin2ba) [post synapse] (stimulated by ATP [post synapse]; PMID 21768120)
- (gna15.3, gnaq, grm1b, grm5b) stimulates PLCB1 [post synapse] (PMID 37488891, 33808762)
- (gria1a, gria2a, gria3b, gria4a) -> AMPA receptor
- GRIK2 [post synapse] -> Epilepsy [post synapse] (PMID 25043179)
- GRIK2 [post synapse] => GRIK2 [post synapse] (catalysed by NO [post synapse]; PMID 29193067)
- UBP310 [post synapse] -| (GRIK2, si:ch211-264f5.8) (PMID 22345355)
- homer1b [post synapse] binds grm5b (with mGluR-LTD [post synapse]; PMID 18184796, 8184796)
- grip1 [post synapse] is linked to grm5b (PMID 2597860)
- (grm1b, grm5b) stimulates [PI3K-Akt] [post synapse] (catalysed by homer1b [post synapse]; PMID 14528310, 18184796)
- (grm1b, grm5b) stimulates [MAPK signaling] [post synapse] (PMID 15758184)
- [MAPK signaling] [post synapse] -> Epileptiform discharges (PMID 14715940)
- grm5b => grm5b (catalysed by prkcaa [post synapse] (itself with pick1 [post synapse]); PMID 2597860)
- ARC is linked to grm1b (PMID 38804501)
- Cl⁻ [post synapse] -> (Cl⁻, K⁺) (catalysed by SLC12A5; PMID 28235805)
- dlg4b binds GRIK2 [post synapse] (PMID 9808460)
- GRIK2 [post synapse] => GRIK2 [post synapse] (catalysed by prkcaa [post synapse]; hyperpolarizes EGABA; PMID 28235805)
- GRIK2 [post synapse] -> Endocytosis [post synapse] (stimulated by sumo1 [post synapse]; PMID 23401525)
- nrxn3a binds (c1ql2, c1ql3a) (PMID 27133466)
- (c1ql2, c1ql3a) binds GRIK2 [post synapse] (PMID 27133466)
- (c1ql2, c1ql3a) binds grik4 [post synapse] (PMID 27133466)
- GRIK2 [post synapse] -> Postsynaptic localization [post synapse] (PMID 27133466)
- grik4 [post synapse] -> Postsynaptic localization [post synapse] (PMID 27133466)
- glutamate -> glutamate [astrocyte] + Conversion (catalysed by slc1a2b; with Rodent data, Modulating; this step inhibits Inhibition; this step catalyses Catalysis; this step stimulates Stimulation; this step binds Binding; PMID 36543780)
- glutamate [astrocyte] -> glutamate (catalysed by slc7a11; PMID 17035536)
- [TCA cycle] [glutamatergic neuron] -> L-glutamine [glutamatergic neuron] (PMID 16787421)
- L-glutamine [glutamatergic neuron] -> [TCA cycle] [glutamatergic neuron] (PMID 16787421)
- L-glutamine [glutamatergic neuron] -> glutamate (PMID 16787421)
- glutamate -> glutamate [astrocyte] (PMID 16787421)
- glutamate binds (gria2a, gria1a)
- glutamate [astrocyte] => L-glutamine [astrocyte] (catalysed by glula [astrocyte]; PMID 16787421)
- L-glutamine [astrocyte] -> L-glutamine [glutamatergic neuron] (PMID 16787421)
- L-glutamine [glutamatergic neuron] => L-glutamine [glutamatergic neuron] (catalysed by gls2b [glutamatergic neuron]; PMID 16787421)
- SLC12A5 [vesicle] -> SLC12A5 (stimulated by GRIK2 [post synapse]; PMID 28235805)
- SLC12A5 binds neto2b (neto2a) [post synapse] (PMID 23401525)
- SLC12A5 -> GABAergic inhibition (PMID 30570751)
- neto2b (neto2a) [post synapse] is linked to SLC12A5 [vesicle] (PMID 28235805, 23401525., 23401525)
- neto2b (neto2a) [post synapse] is linked to GRIK2 [post synapse] (PMID 26928870)

Also drawn, without a connecting line: SLC6A13; slc6a11b; SLC6A12; glutamate [post synapse]; upregulation; downregulation; Metabolite; homer1b

Members (115): prkcaa, frmpd3, camk2a, map1lc3b, homer1b, grip1, crebbpa, arhgef9b, nwd1, atad1a, plcb1, snx14, p4hb, dlg4b, pick1, cdh2, gls2b, zgc:136472, nrxn3a, grm1b, orai1a, slc32a1, grin1b, hdac10, sh3gl2b, nr4a1, map2k1, nptna, hdac1, gad1a, gna15.3, si:dkey-211g8.9, c1ql2, stim1a, gria1a, cabin1, gabra1, kif5c, glula, slc6a11b, gapdh, lhfpl4a, mapk3, sdcbp, gnaq, syvn1, snx27b, stat3, slc1a3a, zfyve27, slc7a11, slc1a6, adarb1a, nrg1, abat, gria2a, slc6a1a, sumo1, neto2a, mbd5, erbb4b, cacng8b, stat1a, dlgap3, grik1b, efnb2a, gabrg2, src, slc1a2b, slc6a13, ubqln4, cpeb3, ppp2cab, slc1a7a, slc6a8, slc6a6a, gria3b, gria4a, grin2ab, grin2ba, grin2ca, grin2da, grin3ba, grik2, grik3, grik4, si:ch211-264f5.8, grm2a, grm3, grm4, grm5b, grm6b, GRM7, grm8b, slc1a1, cacng2a, crtc1b, mapk1, c1ql3a, ap2a1, ap2b1, gabra2b, gabra3, gabra4, gabra5, gabra6b, gabrb1, gabrb2a, gabrg1, gabrg3, gabrd, gabrp, gabrr1, gabrr2b, LOC561083

Compounds: α-ketoglutarate, Na⁺, Cl⁻, glutamate, GABA, Succinic semialdehyde, succinate, [11C]K-2, glutamine, K⁺, ATP, NO, UBP310, cystine, L-glutamine, Ca²⁺, NOS, Metabolite

Linked pathways: PI3K-Akt; TCA cycle; MAPK signaling
Diagram labels: VGAT; GABAergic neuron; Astrocyte; Glutamatergic neuron; Post synapse; Symptomatic epilepsy; SNO; Ligand-gated ion channels; G-protein coupled receptor; Node Legend; Edge Legend; KR mutant; SS525b; Biological pathway; Transcription-translation
Notes on components:
- PLCB1: Relavance to epilepsy: PMID: 26818157
- PLCB1: mostly in GABAergic interneurons
- GRIK2: S-nitrosylation (SNO)
Literature for components:
- gria2a: PMID 1709304
- grm5b: PMID 35937057
References:
- Clairfeuille T et al. (2016) A molecular code for endosomal recycling of phosphorylated cargos by the SNX27-retromer complex. Nat Struct Mol Biol. PMID 27595347
- Verdoorn TA et al. (1991) Structural determinants of ion flow through recombinant glutamate receptor channels. Science. PMID 1710829
- Pressey JC et al. (2017) A kainate receptor subunit promotes the recycling of the neuron-specific K(+)-Cl(-) co-transporter KCC2 in hippocampal neurons. J Biol Chem. PMID 28235805
- Yu X et al. (2018) Endophilin A1 mediates seizureactivity via regulation of AMPARs in a PTZ-kindled epileptic mouse model. Exp Neurol. PMID 29481784
- Matsuda K et al. (2016) Transsynaptic Modulation of Kainate Receptor Functions by C1q-like Proteins. Neuron. PMID 27133466
- Cais O et al. (2014) Mapping the interaction sites between AMPA receptors and TARPs reveals a role for the receptor N-terminal domain in channel gating. Cell Rep. PMID 25373908
- Li S et al. (2023) Neuroplastin exerts antiepileptic effects through binding to the α1 subunit of GABA type A receptors to inhibit the internalization of the receptors. J Transl Med. PMID 37814294
- Jing W et al. (2025) UBQLN4 regulates seizures by promoting the proteasomal degradation of GluN2B. Neurobiol Dis. PMID 40930427
- Bhandare A et al. (2024) ArcKR expression modifies synaptic plasticity following epileptic activity: Differential effects with in vitro and in vivo seizure-induction protocols. Epilepsia. PMID 38804501
- Zhang J et al. (2022) Nuclear translocation of GluA2/ GAPDH promotes neurotoxicity after pilocarpine-induced epilepsy. Epilepsy Res. PMID 35636277
- Umpierre AD et al. (2019) Conditional Knock-out of mGluR5 from Astrocytes during Epilepsy Development Impairs High-Frequency Glutamate Uptake. J Neurosci. PMID 30504280
- Zimmermann M et al. (2022) Reduced Metabotropic Glutamate Receptor Type 5 Availability in the Epileptogenic Hippocampus: An in vitro Study. Front Neurol. PMID 35937057
- Zhang Y et al. (2022) SAPAP3 regulates epileptic seizures involving GluN2A in post-synaptic densities. Cell Death Dis. PMID 35513389
- Nateri AS et al. (2007) ERK activation causes epilepsy by stimulating NMDA receptor activity. EMBO J. PMID 17972914
- Yang Q et al. (2019) Inhibition of Nwd1 activity attenuates neuronal hyperexcitability and GluN2B phosphorylation in the hippocampus. EBioMedicine. PMID 31474551
- Lorgen JØ et al. (2017) PICK1 facilitates lasting reduction in GluA2 concentration in the hippocampus during chronic epilepsy. Epilepsy Res. PMID 28888867
- Zhao W et al. (2004) Extracellular signal-regulated kinase 1/2 is required for the induction of group I metabotropic glutamate receptor-mediated epileptiform discharges. J Neurosci. PMID 14715940
- Pinheiro PS et al. (2013) Selective block of postsynaptic kainate receptors reveals their function at hippocampal mossy fiber synapses. Cereb Cortex. PMID 22345355
- Thompson BA et al. (1994) Treatment approaches to bruxism. Am Fam Physician. PMID 8184796
- Garand D et al. (2019) Ionotropic and metabotropic kainate receptor signalling regulates Cl(-) homeostasis and GABAergic inhibition. J Physiol. PMID 30570751
- Jahodova I et al. (2023) PDZ interaction of the GABA transporter GAT1 with the syntenin-1 in Neuro-2a cells. Neurochem Int. PMID 36966820
- O'Leary H et al. (2011) Nucleotides and phosphorylation bi-directionally modulate Ca2+/calmodulin-dependent protein kinase II (CaMKII) binding to the N-methyl-D-aspartate (NMDA) receptor subunit GluN2B. J Biol Chem. PMID 21768120
- Peret A et al. (2014) Contribution of aberrant GluK2-containing kainate receptors to chronic seizures in temporal lobe epilepsy. Cell Rep. PMID 25043179
- Kim HY et al. (2021) The Role of Phospholipase C in GABAergic Inhibition and Its Relevance to Epilepsy. Int J Mol Sci. PMID 33808762
- Huang L et al. (2024) Metabotropic glutamate receptors (mGluRs) in epileptogenesis: an update on abnormal mGluRs signaling and its therapeutic implications. Neural Regen Res. PMID 37488891
- Davenport EC et al. (2017) An Essential Role for the Tetraspanin LHFPL4 in the Cell-Type-Specific Targeting and Clustering of Synaptic GABA(A) Receptors. Cell Rep. PMID 28978485
- Shih AY et al. (2006) Cystine/glutamate exchange modulates glutathione supply for neuroprotection from oxidative stress and cell proliferation. J Neurosci. PMID 17035536
- Chung HJ et al. (2000) Phosphorylation of the AMPA receptor subunit GluR2 differentially regulates its interaction with PDZ domain-containing proteins. J Neurosci. PMID 11007883
- Tang FL et al. (2023) MBD5 regulates NMDA receptor expression and seizures by inhibiting Stat1 transcription. Neurobiol Dis. PMID 36997128
- Köhr G et al. (1996) Subtype-specific regulation of recombinant NMDA receptor-channels by protein tyrosine kinases of the src family. J Physiol. PMID 9019541
- Li D et al. (2024) Investigating the Effects of Perampanel on Autophagy-mediated Regulation of GluA2 and PSD95 in Epilepsy. Mol Neurobiol. PMID 38602656
- Treiman DM (2001) GABAergic mechanisms in epilepsy. Epilepsia. PMID 11520315
- Wang J et al. (2024) Preliminary study on the mechanism of SAHA in the treatment of refractory epilepsy induced by GABRG2(F343L) mutation. Biochem Pharmacol. PMID 39053637
- Mota Vieira M et al. (2020) An Epilepsy-Associated GRIN2A Rare Variant Disrupts CaMKIIα Phosphorylation ofGluN2A and NMDA Receptor Trafficking. Cell Rep. PMID 32877683
- Ivakine EA et al. (2013) Neto2 is a KCC2 interacting protein required for neuronal Cl- regulation in hippocampal neurons. Proc Natl Acad Sci U S A. PMID 23401525.
- Álvarez-Ferradas C et al. (2015) Enhanced astroglial Ca2+ signaling increases excitatory synaptic strength in the epileptic brain. Glia. PMID 25980474
- Zhang Y et al. (2017) Corrigendum: NR4A1 Knockdown Suppresses Seizure Activity by Regulating Surface Expression of NR2B. Sci Rep. PMID 28233794
- You Z et al. (2025) CPEB3 can regulate seizure susceptibility by inhibiting the transcriptional activity of STAT3 on NMDARs expression. Mol Med. PMID 39994587
- Mao L et al. (2005) The scaffold protein Homer1b/c links metabotropic glutamate receptor 5 to extracellular signal-regulated protein kinase cascades in neurons. J Neurosci. PMID 15758184
- Yang Y et al. (2018) GPR40 modulates epileptic seizure and NMDA receptor function. Sci Adv. PMID 30345361
- Wang M et al. (2012) Direct interaction between GluR2 and GAPDH regulates AMPAR-mediated excitotoxicity. Mol Brain. PMID 22537872
- Hines DJ et al. (2022) Human ARHGEF9 intellectual disability syndrome is phenocopied by a mutation that disrupts collybistin binding to the GABA(A) receptor α2 subunit. Mol Psychiatry. PMID 35169261
- Peterson AR et al. (2021) Targeted overexpression of glutamate transporter-1 reduces seizures and attenuates pathological changes in a mouse model of epilepsy. Neurobiol Dis. PMID 34246771
- Brachet A et al. (2021) A kinesin 1-protrudin complex mediates AMPA receptor synaptic removal during long-term depression. Cell Rep. PMID 34348158
- Bak LK et al. (2006) The glutamate/GABA-glutamine cycle: aspects of transport, neurotransmitter homeostasis and ammonia transfer. J Neurochem. PMID 16787421
- Ronesi JA et al. (2008) Homer interactions are necessary for metabotropic glutamate receptor-induced long-term depression and translational activation. J Neurosci. PMID 18184796
- Han L et al. (2016) Neto2 Influences on Kainate Receptor Pharmacology and Function. Basic Clin Pharmacol Toxicol. PMID 26928870
- Wenthold RJ et al. (1996) Evidence for multiple AMPA receptor complexes in hippocampal CA1/CA2 neurons. J Neurosci. PMID 8604042
- Lee DS et al. (2023) PDI augments kainic acid-induced seizure activity and neuronal death by inhibiting PP2A-GluA2-PICK1-mediated AMPA receptor internalization in the mouse hippocampus. Sci Rep. PMID 37626185
- Lee DS et al. (2020) PDI-Mediated Reduction of Disulfide Bond on PSD95 Increases Spontaneous Seizure Activity by Regulating NR2A-PSD95 Interaction in Epileptic Rats Independent of S-Nitrosylation. Int J Mol Sci. PMID 32197489
- Zhang J et al. (2011) The AAA+ ATPase Thorase regulates AMPA receptor-dependent synaptic plasticity and behavior. Cell. PMID 21496646
- Wang L et al. (2018) The role of S-nitrosylation of kainate-type of ionotropic glutamate receptor 2 in epilepsy induced by kainic acid. J Neurochem. PMID 29193067
- Hollmann M et al. (1991) Ca2+ permeability of KA-AMPA--gated glutamate receptor channels depends on subunit composition. Science. PMID 1709304
- Zhu JM et al. (2017) Increased NRG1-ErbB4 signaling in human symptomatic epilepsy. Sci Rep. PMID 28273943
- Qu Q et al. (2022) Functional investigation of SLC1A2 variants associated with epilepsy. Cell Death Dis. PMID 36543780
- Jing W et al. (2025) Inhibiting SNX14 Alleviates Epileptic Seizures by Regulating GluA2 Degradation via the Lysosomal Pathway. Mol Neurobiol. PMID 40237949
- Zhou Z et al. (2011) GluA2 (GluR2) regulates metabotropic glutamate receptor-dependent long-term depression through N-cadherin-dependent and cofilin-mediated actin reorganization. J Neurosci. PMID 21248105
- Garcia EP et al. (1998) SAP90 binds and clusters kainate receptors causing incomplete desensitization. Neuron. PMID 9808460
- Poliquin S et al. (2024) Modulating Endoplasmic Reticulum Chaperones and Mutant Protein Degradation in GABRG2(Q390X) Associated with Genetic Epilepsy with Febrile Seizures Plus and Dravet Syndrome. Int J Mol Sci. PMID 38731820
- Lee SH et al. (2002) Clathrin adaptor AP2 and NSF interact with overlapping sites of GluR2 and play distinct roles in AMPA receptor trafficking and hippocampal LTD. Neuron. PMID 12441055
- Hines RM et al. (2018) Developmental seizures and mortality result from reducing GABA(A) receptor α2-subunit interaction with collybistin. Nat Commun. PMID 30087324
- Judd FK et al. (1989) Depression following spinal cord injury. A prospective in-patient study. Br J Psychiatry. PMID 2597860
- Ivakine EA et al. (2013) Neto2 is a KCC2 interacting protein required for neuronal Cl- regulation in hippocampal neurons. Proc Natl Acad Sci U S A. PMID 23401525
- Rong R et al. (2003) PI3 kinase enhancer-Homer complex couples mGluRI to PI3 kinase, preventing neuronal apoptosis. Nat Neurosci. PMID 14528310
- Eiro T et al. (2023) Dynamics of AMPA receptors regulate epileptogenesis in patients with epilepsy. Cell Rep Med. PMID 37080205
- Jia Y et al. (2025) The Frmpd3 Protein Regulates Susceptibility to Epilepsy by Combining with GRIP and GluA2. Curr Issues Mol Biol. PMID 40699624
- Chaytow H et al. (2021) A new strategy to increase RNA editing at the Q/R site of GluA2 AMPA receptor subunits by targeting alternative splicing patterns of ADAR2. J Neurosci Methods. PMID 34536489